# RNA processing > RNA surveillance > exosome complex > associated co-factor activities > SUPERKILLER (SKI) regulation complex > component SKI8/VIP3

Organism: Malus domestica
Source: MapMan bin assignment (PLAZA 5.0)

Genes assigned to this bin (2):
- MD02G1085500
- MD15G1212600

Identifier: 16.4.1.2.6.3
Parent bin: RNA processing > RNA surveillance > exosome complex > associated co-factor activities > SUPERKILLER (SKI) regulation complex
